# Phenazine biosynthesis - Polaromonas sp. JS666
KEGG pathway pol00405
Organism: Polaromonas sp. JS666 (Prokaryotes > Bacteria > Betaproteobacteria > Polaromonas)
Projected from a reference pathway through KEGG orthologs, so not all of it need apply to this organism.
Class: Metabolism > Biosynthesis of other secondary metabolites

Reactions:
  5-Methylphenazine-1-carboxylate => Pyocyanine. 5-Methylphenazine-1-carboxylate + NADH + Oxygen <=> Pyocyanine + NAD+ + CO2 + H2O (R11346, EC 1.14.13.218). Catalysed by 5-methylphenazine-1-carboxylate 1-monooxygenase: Bpro_2199.
  Chorismate => Anthranilate. Chorismate + L-Glutamine <=> Anthranilate + Pyruvate + L-Glutamate (R00986, EC 4.1.3.27). Catalysed by anthranilate synthase component I: Bpro_4457; anthranilate synthase component II: Bpro_4455.
  Phenazine-1-carboxylate => 1-Hydroxyphenazine. Phenazine-1-carboxylate + NADH + Oxygen + H+ <=> 1-Hydroxyphenazine + NAD+ + CO2 + H2O (R11578, EC 1.14.13.218). Catalysed by 5-methylphenazine-1-carboxylate 1-monooxygenase: Bpro_2199.
